Pinene, camphor and geraniol degradation - Moraxella nonliquefaciens
KEGG pathway mnn00907
Organism: Moraxella nonliquefaciens (Prokaryotes > Bacteria > other Gammaproteobacteria > Moraxella)
Derived from the reference map by orthology, which does not show that the pathway is active here.
Only part of this genome's gene assignments is listed here.
Class: Metabolism > Metabolism of terpenoids and polyketides

## Reactions
* 7-Methyl-3-oxo-6-octenoyl-CoA => 5-Methylhex-4-enoyl-CoA. 7-Methyl-3-oxo-6-octenoyl-CoA + CoA <=> 5-Methylhex-4-enoyl-CoA + Acetyl-CoA (R08091, EC 2.3.1.16). Catalysed by acetyl-CoA acyltransferase: fadA (I6G26_00805).
* (2E)-5-Methylhexa-2,4-dienoyl-CoA => 3-Hydroxy-5-methylhex-4-enoyl-CoA. (2E)-5-Methylhexa-2,4-dienoyl-CoA + H2O <=> 3-Hydroxy-5-methylhex-4-enoyl-CoA (R08093, EC 4.2.1.17). Catalysed by 3-hydroxyacyl-CoA dehydrogenase / enoyl-CoA hydratase / 3-hydroxybutyryl-CoA epimerase / enoyl-CoA isomerase: fadB (I6G26_00815).
* 3-Hydroxy-5-methylhex-4-enoyl-CoA => 5-Methyl-3-oxo-4-hexenoyl-CoA. 3-Hydroxy-5-methylhex-4-enoyl-CoA + NAD+ <=> 5-Methyl-3-oxo-4-hexenoyl-CoA + NADH + H+ (R08094, EC 1.1.1.35). Catalysed by 3-hydroxyacyl-CoA dehydrogenase / enoyl-CoA hydratase / 3-hydroxybutyryl-CoA epimerase / enoyl-CoA isomerase: fadB.
* 5-Methyl-3-oxo-4-hexenoyl-CoA => 3-Methylcrotonyl-CoA. 5-Methyl-3-oxo-4-hexenoyl-CoA + CoA <=> 3-Methylcrotonyl-CoA + Acetyl-CoA (R08095, EC 2.3.1.16). Catalysed by acetyl-CoA acyltransferase: fadA.
* cis-2-Methyl-5-isopropylhexa-2,5-dienoyl-CoA => 3-Hydroxy-2,6-dimethyl-5-methylene-heptanoyl-CoA. cis-2-Methyl-5-isopropylhexa-2,5-dienoyl-CoA + H2O <=> 3-Hydroxy-2,6-dimethyl-5-methylene-heptanoyl-CoA (R06411, EC 4.2.1.17). Catalysed by 3-hydroxyacyl-CoA dehydrogenase / enoyl-CoA hydratase / 3-hydroxybutyryl-CoA epimerase / enoyl-CoA isomerase: fadB.
* trans-2-Methyl-5-isopropylhexa-2,5-dienoyl-CoA => 3-Hydroxy-2,6-dimethyl-5-methylene-heptanoyl-CoA. trans-2-Methyl-5-isopropylhexa-2,5-dienoyl-CoA + H2O <=> 3-Hydroxy-2,6-dimethyl-5-methylene-heptanoyl-CoA (R06412, EC 4.2.1.17). Catalysed by 3-hydroxyacyl-CoA dehydrogenase / enoyl-CoA hydratase / 3-hydroxybutyryl-CoA epimerase / enoyl-CoA isomerase: fadB.
